Organism: Lentzea albidocapillata. Proteins placed by automatic annotation (unreviewed entries).

Sub-pathway: NH(3) and pyruvate from L-alanine
Step 1 of 1: alanine dehydrogenase (EC 1.4.1.1). Genes: SAMN05660733_01297 (A0A1W2BAH2), SAMN05660733_05015 (A0A1W2F614)
  L-alanine + NAD(+) + H2O = pyruvate + NH4(+) + NADH + H(+) [RHEA:18405]

Pathway: L-alanine degradation via dehydrogenase pathway (amino-acid degradation) in Lentzea albidocapillata.
